Organism: Marchantia polymorpha
Source: MapMan bin assignment (PLAZA 5.0)

Genes assigned to this bin (1):
- Mapoly0170s0030

MapMan bin: Protein homeostasis > ubiquitin-proteasome system > 26S proteasome > 19S regulatory particle > ATPase components > regulatory component RPT2
Identifier: 19.2.5.2.1.2
Parent bin: Protein homeostasis > ubiquitin-proteasome system > 26S proteasome > 19S regulatory particle > ATPase components
